Organism: Desulfobacter BMAN-1, genome GCA_028768525.1 (Thermodesulfobacteriota); 9 of 14 orthologous groups of one pathway present.

- GlnS, Glutamyl-tRNA synthetase (COG0008; EC 6.1.1.17): HUN04_07165 (WDP89512.1, 301 aa), HUN04_07750 (WDP89619.1, 565 aa), HUN04_14775 (WDP90888.1, 492 aa), HUN04_24210 (WDP92656.1, 468 aa)
- HemA, Glutamyl-tRNA reductase (COG0373; EC 1.2.1.70): HUN04_09110 (WDP89860.1, 425 aa)
- HemL, Glutamate-1-semialdehyde aminotransferase (COG0001; EC 5.4.3.8): HUN04_03305 (WDP88814.1, 428 aa), HUN04_23540 (WDP92531.1, 489 aa)
- HemB, Delta-aminolevulinic acid dehydratase (porphobilinogen synthase) (COG0113; EC 4.2.1.24): HUN04_02560 (WDP88677.1, 324 aa)
- HemC, Porphobilinogen deaminase (COG0181; EC 2.5.1.61): HUN04_07880 (WDP89643.1, 309 aa)
- HemD, Uroporphyrinogen-III synthase (COG1587; EC 4.2.1.75): HUN04_07885 (WDP89644.1, 509 aa)
- HemN, Coproporphyrinogen III oxidase, SAM-dependent (COG0635; EC 1.3.98.3): HUN04_06565 (WDP89403.1, 398 aa)
- FldA, Protoporphyrinogen IX dehydrogenase (menaquionone) (COG0716; EC 1.3.5.3): HUN04_07310 (WDP89538.1, 267 aa), HUN04_16715 (WDP91248.1, 266 aa), HUN04_23660 (WDP92555.1, 159 aa), HUN04_24710 (WDP92748.1, 147 aa)
- CysG2, Siroheme synthase (precorrin-2 oxidase/ferrochelatase domain) (COG1648; EC 1.3.1.76): HUN04_09120 (WDP89861.1, 220 aa)
Not found in this genome: HemE (COG0407), HemF (COG0408), HemY (COG1232), HemJ (COG1981), HemH (COG0276)

Pathway or system: Heme biosynthesis.
